S100b
Organism: Mus musculus (translated from human by orthology)
Identifier: P50114
Protein name: Protein S100-B

Regulation collected from pathway and interaction resources:
Tp53 (Cellular tumor antigen p53) inhibits S100b [HPRD, IntAct, SPIKE, Wang; PMID 10876243, 11527429, 20591429, 31837246, 16713569]
Stk38 (Serine/threonine-protein kinase 38) acts on S100b [HINT, HPRD, PhosphoPoint; PMID 14661952, 9774336]
Gucy2e (Retinal guanylyl cyclase 1) acts on S100b [HPRD, PhosphoPoint; PMID 15556616]
Nfia (Nuclear factor 1 A-type) acts on S100b [SPIKE; PMID 1321139]
Signalling regulators without a cited paper, each activates S100b: Ifng [Wang]
Hoxc11 (Homeobox protein Hox-C11) induces transcription of S100b [ExTRI, GEREDB, SIGNOR, TRRUST, DoRothEA confidence D; PMID 17488478, 20145129, 21654685]
Tp53 (Cellular tumor antigen p53) activates (majority of sources) or inhibits S100b [DoRothEA-A, ExTRI, PAZAR, RegNetwork, TFactS, TRED, TRRUST, DoRothEA confidence A; PMID 15178678, 20587415, 21546003]
Hoxc6 (Homeobox protein Hox-C6) induces transcription of S100b [ExTRI, GEREDB, SIGNOR; PMID 17488478]
Tead4 (Transcriptional enhancer factor TEF-3) induces transcription of S100b [ExTRI, NTNU.Curated; PMID 12388300]
Binding partners, no direction known: Anxa6 [HPRD, SPIKE; PMID 9883272, 16189514]; Cacybp [HPRD, SPIKE; PMID 12042313, 16189514]; Capza1 [HINT, HPRD, IntAct; PMID 12470955, 12480931, 31837246]; Gfap [HPRD, SPIKE; PMID 10510252, 16189514]; Mapt [BioGRID, HINT, HPRD; PMID 11264299, 2833519]; Mdm2 [HINT, Lit-BM-17; PMID 17010455, 20591429]; Ndrg1 [HPRD, SPIKE; PMID 12493777, 16189514]; S100a1 [HINT, HPRD, HuRI, IntAct, Lit-BM-17, SPIKE; PMID 10913138, 26871637, 29997244, 9925766, 16189514, 21516116, 25416956, 32296183, 32814053]; S100a11 [HPRD, Lit-BM-17, SPIKE; PMID 10913138, 16189514]; S100a4 [HINT, HuRI, IntAct; PMID 26496610, 21516116, 25416956, 32296183]; S100a6 [HINT, HPRD, IntAct, Lit-BM-17, SPIKE; PMID 10913138, 29997244, 9925766, 16189514]; S100b [BioGRID, HINT, HPRD, HuRI, IntAct, Lit-BM-17; PMID 9519411, 10913138, 12480931, 17660747, 18384084, 20077460, 20950652, 24063890, 25945582, 26527685, 26871637, 35914814, 9335118, 9925766, 25416956, 27107012, 32296183]; Spg21 [HuRI, IntAct; PMID 25416956, 31515488, 32296183]